Organism: Fragaria x ananassa
Source: PlantRegMap (part 2 of 2)
Method: promoter scan with the factor's binding motif, no further support

Genes with the motif in their promoter, continued:
FANhyb_icon20365759_s.1.g00001.1 FANhyb_icon20368001_s.1.g00001.1 FANhyb_icon20368677_s.1.g00001.1 FANhyb_icon20391887_s.1.g00001.1 FANhyb_icon20393623_s.1.g00001.1 FANhyb_icon20419837_s.1.g00001.1 FANhyb_icon20561554_s.1.g00001.1 FANhyb_icon20570612_s.1.g00001.1 FANhyb_icon20602174_s.1.g00001.1 FANhyb_icon20643320_s.1.g00001.1 FANhyb_icon20663200_s.1.g00001.1 FANhyb_icon20706604_s.1.g00001.1 FANhyb_iscf00012060_s.1.g00001.1 FANhyb_iscf00115498_s.1.g00001.1 FANhyb_iscf00133614_s.1.g00001.1 FANhyb_iscf00177280_s.1.g00001.1 FANhyb_iscf00211998_s.1.g00001.1 FANhyb_iscf00273997_s.1.g00001.1 FANhyb_iscf00323436_s.1.g00001.1 FANhyb_iscf00334529_s.1.g00001.1 FANhyb_iscf00348634_s.1.g00001.1 FANhyb_iscf00353659_s.1.g00001.1 FANhyb_iscf00369698_s.1.g00001.1 FANhyb_iscf00373689_s.1.g00001.1 FANhyb_rscf00000001.1.g00048.1
FANhyb_rscf00000001.1.g00054.1 FANhyb_rscf00000002.1.g00012.1 FANhyb_rscf00000003.1.g00023.1 FANhyb_rscf00000003.1.g00024.1 FANhyb_rscf00000003.1.g00047.1 FANhyb_rscf00000006.1.g00010.1 FANhyb_rscf00000007.1.g00044.1 FANhyb_rscf00000007.1.g00045.1 FANhyb_rscf00000008.1.g00009.1 FANhyb_rscf00000008.1.g00016.1 FANhyb_rscf00000008.1.g00048.1 FANhyb_rscf00000009.1.g00016.1 FANhyb_rscf00000010.1.g00033.1 FANhyb_rscf00000010.1.g00040.1 FANhyb_rscf00000011.1.g00023.1 FANhyb_rscf00000011.1.g00028.1 FANhyb_rscf00000013.1.g00027.1 FANhyb_rscf00000014.1.g00007.1 FANhyb_rscf00000016.1.g00001.1 FANhyb_rscf00000017.1.g00034.1 FANhyb_rscf00000018.1.g00014.1 FANhyb_rscf00000020.1.g00007.1 FANhyb_rscf00000020.1.g00038.1 FANhyb_rscf00000022.1.g00011.1 FANhyb_rscf00000024.1.g00021.1
FANhyb_rscf00000025.1.g00001.1 FANhyb_rscf00000031.1.g00009.1 FANhyb_rscf00000031.1.g00019.1 FANhyb_rscf00000031.1.g00030.1 FANhyb_rscf00000034.1.g00004.1 FANhyb_rscf00000034.1.g00011.1 FANhyb_rscf00000037.1.g00029.1 FANhyb_rscf00000038.1.g00013.1 FANhyb_rscf00000039.1.g00011.1 FANhyb_rscf00000039.1.g00016.1 FANhyb_rscf00000040.1.g00030.1 FANhyb_rscf00000041.1.g00026.1 FANhyb_rscf00000042.1.g00019.1 FANhyb_rscf00000043.1.g00012.1 FANhyb_rscf00000044.1.g00005.1 FANhyb_rscf00000044.1.g00008.1 FANhyb_rscf00000044.1.g00009.1 FANhyb_rscf00000049.1.g00018.1 FANhyb_rscf00000051.1.g00017.1 FANhyb_rscf00000052.1.g00010.1 FANhyb_rscf00000053.1.g00020.1 FANhyb_rscf00000055.1.g00018.1 FANhyb_rscf00000056.1.g00006.1 FANhyb_rscf00000058.1.g00002.1 FANhyb_rscf00000060.1.g00022.1
FANhyb_rscf00000062.1.g00022.1 FANhyb_rscf00000063.1.g00023.1 FANhyb_rscf00000064.1.g00027.1 FANhyb_rscf00000067.1.g00023.1 FANhyb_rscf00000069.1.g00015.1 FANhyb_rscf00000071.1.g00005.1 FANhyb_rscf00000072.1.g00002.1 FANhyb_rscf00000073.1.g00002.1 FANhyb_rscf00000073.1.g00021.1 FANhyb_rscf00000077.1.g00013.1 FANhyb_rscf00000078.1.g00006.1 FANhyb_rscf00000078.1.g00011.1 FANhyb_rscf00000079.1.g00006.1 FANhyb_rscf00000079.1.g00010.1 FANhyb_rscf00000080.1.g00010.1 FANhyb_rscf00000080.1.g00011.1 FANhyb_rscf00000081.1.g00009.1 FANhyb_rscf00000081.1.g00010.1 FANhyb_rscf00000083.1.g00001.1 FANhyb_rscf00000083.1.g00025.1 FANhyb_rscf00000085.1.g00010.1 FANhyb_rscf00000092.1.g00016.1 FANhyb_rscf00000093.1.g00015.1 FANhyb_rscf00000093.1.g00016.1 FANhyb_rscf00000095.1.g00014.1
FANhyb_rscf00000096.1.g00018.1 FANhyb_rscf00000101.1.g00006.1 FANhyb_rscf00000102.1.g00015.1 FANhyb_rscf00000105.1.g00005.1 FANhyb_rscf00000105.1.g00006.1 FANhyb_rscf00000110.1.g00006.1 FANhyb_rscf00000117.1.g00015.1 FANhyb_rscf00000123.1.g00017.1 FANhyb_rscf00000123.1.g00020.1 FANhyb_rscf00000123.1.g00022.1 FANhyb_rscf00000123.1.g00023.1 FANhyb_rscf00000126.1.g00012.1 FANhyb_rscf00000132.1.g00011.1 FANhyb_rscf00000134.1.g00012.1 FANhyb_rscf00000141.1.g00016.1 FANhyb_rscf00000142.1.g00001.1 FANhyb_rscf00000142.1.g00017.1 FANhyb_rscf00000142.1.g00018.1 FANhyb_rscf00000142.1.g00019.1 FANhyb_rscf00000142.1.g00020.1 FANhyb_rscf00000143.1.g00003.1 FANhyb_rscf00000146.1.g00009.1 FANhyb_rscf00000148.1.g00001.1 FANhyb_rscf00000148.1.g00012.1 FANhyb_rscf00000148.1.g00013.1
FANhyb_rscf00000151.1.g00010.1 FANhyb_rscf00000152.1.g00008.1 FANhyb_rscf00000154.1.g00001.1 FANhyb_rscf00000159.1.g00002.1 FANhyb_rscf00000159.1.g00013.1 FANhyb_rscf00000160.1.g00004.1 FANhyb_rscf00000163.1.g00017.1 FANhyb_rscf00000163.1.g00018.1 FANhyb_rscf00000164.1.g00019.1 FANhyb_rscf00000165.1.g00010.1 FANhyb_rscf00000168.1.g00010.1 FANhyb_rscf00000173.1.g00013.1 FANhyb_rscf00000175.1.g00005.1 FANhyb_rscf00000177.1.g00001.1 FANhyb_rscf00000178.1.g00013.1 FANhyb_rscf00000178.1.g00014.1 FANhyb_rscf00000179.1.g00005.1 FANhyb_rscf00000179.1.g00009.1 FANhyb_rscf00000179.1.g00010.1 FANhyb_rscf00000180.1.g00011.1 FANhyb_rscf00000181.1.g00010.1 FANhyb_rscf00000184.1.g00005.1 FANhyb_rscf00000185.1.g00015.1 FANhyb_rscf00000186.1.g00008.1 FANhyb_rscf00000187.1.g00006.1
FANhyb_rscf00000187.1.g00015.1 FANhyb_rscf00000188.1.g00007.1 FANhyb_rscf00000190.1.g00006.1 FANhyb_rscf00000191.1.g00015.1 FANhyb_rscf00000192.1.g00010.1 FANhyb_rscf00000195.1.g00004.1 FANhyb_rscf00000196.1.g00012.1 FANhyb_rscf00000196.1.g00014.1 FANhyb_rscf00000199.1.g00009.1 FANhyb_rscf00000202.1.g00003.1 FANhyb_rscf00000212.1.g00009.1 FANhyb_rscf00000215.1.g00007.1 FANhyb_rscf00000215.1.g00012.1 FANhyb_rscf00000219.1.g00008.1 FANhyb_rscf00000220.1.g00007.1 FANhyb_rscf00000224.1.g00008.1 FANhyb_rscf00000228.1.g00002.1 FANhyb_rscf00000229.1.g00011.1 FANhyb_rscf00000238.1.g00005.1 FANhyb_rscf00000239.1.g00011.1 FANhyb_rscf00000241.1.g00015.1 FANhyb_rscf00000244.1.g00001.1 FANhyb_rscf00000247.1.g00007.1 FANhyb_rscf00000248.1.g00005.1 FANhyb_rscf00000248.1.g00006.1
FANhyb_rscf00000248.1.g00010.1 FANhyb_rscf00000256.1.g00003.1 FANhyb_rscf00000263.1.g00009.1 FANhyb_rscf00000264.1.g00002.1 FANhyb_rscf00000267.1.g00006.1 FANhyb_rscf00000271.1.g00006.1 FANhyb_rscf00000274.1.g00006.1 FANhyb_rscf00000275.1.g00006.1 FANhyb_rscf00000275.1.g00007.1 FANhyb_rscf00000280.1.g00010.1 FANhyb_rscf00000282.1.g00009.1 FANhyb_rscf00000283.1.g00004.1 FANhyb_rscf00000285.1.g00002.1 FANhyb_rscf00000285.1.g00003.1 FANhyb_rscf00000286.1.g00001.1 FANhyb_rscf00000287.1.g00005.1 FANhyb_rscf00000287.1.g00009.1 FANhyb_rscf00000289.1.g00006.1 FANhyb_rscf00000290.1.g00001.1 FANhyb_rscf00000294.1.g00008.1 FANhyb_rscf00000303.1.g00012.1 FANhyb_rscf00000305.1.g00003.1 FANhyb_rscf00000308.1.g00003.1 FANhyb_rscf00000310.1.g00002.1 FANhyb_rscf00000310.1.g00006.1
FANhyb_rscf00000316.1.g00005.1 FANhyb_rscf00000321.1.g00002.1 FANhyb_rscf00000324.1.g00009.1 FANhyb_rscf00000324.1.g00010.1 FANhyb_rscf00000326.1.g00002.1 FANhyb_rscf00000327.1.g00008.1 FANhyb_rscf00000330.1.g00004.1 FANhyb_rscf00000332.1.g00002.1 FANhyb_rscf00000334.1.g00001.1 FANhyb_rscf00000338.1.g00007.1 FANhyb_rscf00000339.1.g00002.1 FANhyb_rscf00000342.1.g00006.1 FANhyb_rscf00000350.1.g00003.1 FANhyb_rscf00000354.1.g00011.1 FANhyb_rscf00000355.1.g00010.1 FANhyb_rscf00000361.1.g00004.1 FANhyb_rscf00000368.1.g00004.1 FANhyb_rscf00000370.1.g00010.1 FANhyb_rscf00000371.1.g00001.1 FANhyb_rscf00000379.1.g00007.1 FANhyb_rscf00000381.1.g00006.1 FANhyb_rscf00000383.1.g00003.1 FANhyb_rscf00000388.1.g00006.1 FANhyb_rscf00000392.1.g00011.1 FANhyb_rscf00000400.1.g00006.1
FANhyb_rscf00000401.1.g00005.1 FANhyb_rscf00000404.1.g00004.1 FANhyb_rscf00000404.1.g00007.1 FANhyb_rscf00000406.1.g00006.1 FANhyb_rscf00000413.1.g00003.1 FANhyb_rscf00000413.1.g00007.1 FANhyb_rscf00000413.1.g00008.1 FANhyb_rscf00000414.1.g00002.1 FANhyb_rscf00000414.1.g00004.1 FANhyb_rscf00000414.1.g00009.1 FANhyb_rscf00000415.1.g00009.1 FANhyb_rscf00000423.1.g00009.1 FANhyb_rscf00000425.1.g00006.1 FANhyb_rscf00000426.1.g00009.1 FANhyb_rscf00000429.1.g00013.1 FANhyb_rscf00000432.1.g00007.1 FANhyb_rscf00000434.1.g00010.1 FANhyb_rscf00000436.1.g00003.1 FANhyb_rscf00000436.1.g00008.1 FANhyb_rscf00000441.1.g00009.1 FANhyb_rscf00000445.1.g00009.1 FANhyb_rscf00000448.1.g00002.1 FANhyb_rscf00000449.1.g00008.1 FANhyb_rscf00000449.1.g00010.1 FANhyb_rscf00000451.1.g00002.1
FANhyb_rscf00000461.1.g00002.1 FANhyb_rscf00000467.1.g00008.1 FANhyb_rscf00000469.1.g00007.1 FANhyb_rscf00000476.1.g00008.1 FANhyb_rscf00000478.1.g00009.1 FANhyb_rscf00000484.1.g00003.1 FANhyb_rscf00000490.1.g00007.1 FANhyb_rscf00000490.1.g00008.1 FANhyb_rscf00000496.1.g00001.1 FANhyb_rscf00000502.1.g00005.1 FANhyb_rscf00000505.1.g00003.1 FANhyb_rscf00000505.1.g00004.1 FANhyb_rscf00000507.1.g00008.1 FANhyb_rscf00000510.1.g00007.1 FANhyb_rscf00000513.1.g00007.1 FANhyb_rscf00000517.1.g00001.1 FANhyb_rscf00000527.1.g00004.1 FANhyb_rscf00000527.1.g00007.1 FANhyb_rscf00000530.1.g00005.1 FANhyb_rscf00000530.1.g00008.1 FANhyb_rscf00000530.1.g00009.1 FANhyb_rscf00000531.1.g00005.1 FANhyb_rscf00000538.1.g00002.1 FANhyb_rscf00000545.1.g00002.1 FANhyb_rscf00000559.1.g00003.1
FANhyb_rscf00000559.1.g00004.1 FANhyb_rscf00000563.1.g00005.1 FANhyb_rscf00000563.1.g00006.1 FANhyb_rscf00000573.1.g00002.1 FANhyb_rscf00000577.1.g00001.1 FANhyb_rscf00000585.1.g00003.1 FANhyb_rscf00000588.1.g00002.1 FANhyb_rscf00000593.1.g00008.1 FANhyb_rscf00000602.1.g00003.1 FANhyb_rscf00000605.1.g00002.1 FANhyb_rscf00000611.1.g00001.1 FANhyb_rscf00000611.1.g00006.1 FANhyb_rscf00000614.1.g00011.1 FANhyb_rscf00000617.1.g00010.1 FANhyb_rscf00000620.1.g00002.1 FANhyb_rscf00000623.1.g00004.1 FANhyb_rscf00000623.1.g00005.1 FANhyb_rscf00000635.1.g00006.1 FANhyb_rscf00000637.1.g00003.1 FANhyb_rscf00000642.1.g00001.1 FANhyb_rscf00000650.1.g00009.1 FANhyb_rscf00000659.1.g00001.1 FANhyb_rscf00000659.1.g00005.1 FANhyb_rscf00000682.1.g00005.1 FANhyb_rscf00000684.1.g00004.1
FANhyb_rscf00000684.1.g00007.1 FANhyb_rscf00000686.1.g00005.1 FANhyb_rscf00000687.1.g00006.1 FANhyb_rscf00000687.1.g00009.1 FANhyb_rscf00000694.1.g00005.1 FANhyb_rscf00000724.1.g00005.1 FANhyb_rscf00000728.1.g00002.1 FANhyb_rscf00000730.1.g00001.1 FANhyb_rscf00000730.1.g00002.1 FANhyb_rscf00000736.1.g00006.1 FANhyb_rscf00000740.1.g00001.1 FANhyb_rscf00000742.1.g00006.1 FANhyb_rscf00000748.1.g00002.1 FANhyb_rscf00000750.1.g00008.1 FANhyb_rscf00000753.1.g00009.1 FANhyb_rscf00000758.1.g00005.1 FANhyb_rscf00000775.1.g00006.1 FANhyb_rscf00000782.1.g00002.1 FANhyb_rscf00000782.1.g00003.1 FANhyb_rscf00000782.1.g00007.1 FANhyb_rscf00000783.1.g00004.1 FANhyb_rscf00000807.1.g00005.1 FANhyb_rscf00000828.1.g00005.1 FANhyb_rscf00000832.1.g00005.1 FANhyb_rscf00000838.1.g00008.1
FANhyb_rscf00000842.1.g00003.1 FANhyb_rscf00000857.1.g00002.1 FANhyb_rscf00000868.1.g00001.1 FANhyb_rscf00000877.1.g00002.1 FANhyb_rscf00000885.1.g00001.1 FANhyb_rscf00000891.1.g00002.1 FANhyb_rscf00000892.1.g00007.1 FANhyb_rscf00000903.1.g00001.1 FANhyb_rscf00000907.1.g00002.1 FANhyb_rscf00000913.1.g00001.1 FANhyb_rscf00000916.1.g00003.1 FANhyb_rscf00000918.1.g00008.1 FANhyb_rscf00000925.1.g00003.1 FANhyb_rscf00000925.1.g00004.1 FANhyb_rscf00000928.1.g00004.1 FANhyb_rscf00000929.1.g00006.1 FANhyb_rscf00000932.1.g00003.1 FANhyb_rscf00000932.1.g00004.1 FANhyb_rscf00000934.1.g00003.1 FANhyb_rscf00000937.1.g00002.1 FANhyb_rscf00000948.1.g00003.1 FANhyb_rscf00000960.1.g00007.1 FANhyb_rscf00001003.1.g00004.1 FANhyb_rscf00001011.1.g00003.1 FANhyb_rscf00001012.1.g00004.1
FANhyb_rscf00001014.1.g00001.1 FANhyb_rscf00001024.1.g00004.1 FANhyb_rscf00001031.1.g00003.1 FANhyb_rscf00001053.1.g00001.1 FANhyb_rscf00001065.1.g00005.1 FANhyb_rscf00001069.1.g00003.1 FANhyb_rscf00001069.1.g00005.1 FANhyb_rscf00001077.1.g00001.1 FANhyb_rscf00001085.1.g00002.1 FANhyb_rscf00001095.1.g00002.1 FANhyb_rscf00001099.1.g00003.1 FANhyb_rscf00001104.1.g00003.1 FANhyb_rscf00001135.1.g00001.1 FANhyb_rscf00001169.1.g00001.1 FANhyb_rscf00001195.1.g00001.1 FANhyb_rscf00001202.1.g00004.1 FANhyb_rscf00001237.1.g00002.1 FANhyb_rscf00001274.1.g00004.1 FANhyb_rscf00001275.1.g00002.1 FANhyb_rscf00001283.1.g00002.1 FANhyb_rscf00001285.1.g00006.1 FANhyb_rscf00001286.1.g00001.1 FANhyb_rscf00001304.1.g00006.1 FANhyb_rscf00001306.1.g00002.1 FANhyb_rscf00001333.1.g00002.1
FANhyb_rscf00001351.1.g00001.1 FANhyb_rscf00001368.1.g00001.1 FANhyb_rscf00001381.1.g00001.1 FANhyb_rscf00001433.1.g00001.1 FANhyb_rscf00001433.1.g00002.1 FANhyb_rscf00001436.1.g00001.1 FANhyb_rscf00001438.1.g00001.1 FANhyb_rscf00001441.1.g00002.1 FANhyb_rscf00001483.1.g00002.1 FANhyb_rscf00001503.1.g00001.1 FANhyb_rscf00001517.1.g00001.1 FANhyb_rscf00001529.1.g00002.1 FANhyb_rscf00001529.1.g00003.1 FANhyb_rscf00001549.1.g00005.1 FANhyb_rscf00001583.1.g00004.1 FANhyb_rscf00001595.1.g00004.1 FANhyb_rscf00001597.1.g00002.1 FANhyb_rscf00001603.1.g00002.1 FANhyb_rscf00001612.1.g00005.1 FANhyb_rscf00001614.1.g00002.1 FANhyb_rscf00001615.1.g00001.1 FANhyb_rscf00001623.1.g00002.1 FANhyb_rscf00001625.1.g00001.1 FANhyb_rscf00001644.1.g00002.1 FANhyb_rscf00001646.1.g00003.1
FANhyb_rscf00001698.1.g00001.1 FANhyb_rscf00001698.1.g00002.1 FANhyb_rscf00001736.1.g00004.1 FANhyb_rscf00001740.1.g00001.1 FANhyb_rscf00001766.1.g00002.1 FANhyb_rscf00001805.1.g00002.1 FANhyb_rscf00001812.1.g00001.1 FANhyb_rscf00001862.1.g00001.1 FANhyb_rscf00001947.1.g00002.1 FANhyb_rscf00001969.1.g00001.1 FANhyb_rscf00002024.1.g00001.1 FANhyb_rscf00002035.1.g00001.1 FANhyb_rscf00002085.1.g00001.1 FANhyb_rscf00002098.1.g00003.1 FANhyb_rscf00002105.1.g00001.1 FANhyb_rscf00002171.1.g00002.1 FANhyb_rscf00002216.1.g00001.1 FANhyb_rscf00002230.1.g00001.1 FANhyb_rscf00002242.1.g00001.1 FANhyb_rscf00002252.1.g00001.1 FANhyb_rscf00002252.1.g00002.1 FANhyb_rscf00002282.1.g00002.1 FANhyb_rscf00002295.1.g00001.1 FANhyb_rscf00002378.1.g00001.1 FANhyb_rscf00002448.1.g00003.1
FANhyb_rscf00002468.1.g00001.1 FANhyb_rscf00002536.1.g00002.1 FANhyb_rscf00002645.1.g00001.1 FANhyb_rscf00002697.1.g00001.1 FANhyb_rscf00002698.1.g00001.1 FANhyb_rscf00002747.1.g00001.1 FANhyb_rscf00002747.1.g00002.1 FANhyb_rscf00002762.1.g00001.1 FANhyb_rscf00002764.1.g00002.1 FANhyb_rscf00002786.1.g00001.1 FANhyb_rscf00002829.1.g00001.1 FANhyb_rscf00002874.1.g00001.1 FANhyb_rscf00002886.1.g00001.1 FANhyb_rscf00002949.1.g00002.1 FANhyb_rscf00002984.1.g00001.1 FANhyb_rscf00003086.1.g00001.1 FANhyb_rscf00003091.1.g00002.1 FANhyb_rscf00003116.1.g00001.1 FANhyb_rscf00003154.1.g00001.1 FANhyb_rscf00003211.1.g00001.1 FANhyb_rscf00003340.1.g00001.1 FANhyb_rscf00003342.1.g00001.1 FANhyb_rscf00003372.1.g00001.1 FANhyb_rscf00003395.1.g00001.1 FANhyb_rscf00003412.1.g00001.1
FANhyb_rscf00003464.1.g00001.1 FANhyb_rscf00003483.1.g00001.1 FANhyb_rscf00003516.1.g00001.1 FANhyb_rscf00003529.1.g00001.1 FANhyb_rscf00003557.1.g00001.1 FANhyb_rscf00003567.1.g00001.1 FANhyb_rscf00003705.1.g00002.1 FANhyb_rscf00003733.1.g00002.1 FANhyb_rscf00003740.1.g00001.1 FANhyb_rscf00003751.1.g00001.1 FANhyb_rscf00003832.1.g00001.1 FANhyb_rscf00003859.1.g00001.1 FANhyb_rscf00003872.1.g00002.1 FANhyb_rscf00003895.1.g00001.1 FANhyb_rscf00003902.1.g00001.1 FANhyb_rscf00003967.1.g00002.1 FANhyb_rscf00003985.1.g00001.1 FANhyb_rscf00004013.1.g00001.1 FANhyb_rscf00004051.1.g00001.1 FANhyb_rscf00004066.1.g00001.1 FANhyb_rscf00004151.1.g00001.1 FANhyb_rscf00004227.1.g00001.1 FANhyb_rscf00004262.1.g00002.1 FANhyb_rscf00004342.1.g00001.1 FANhyb_rscf00004383.1.g00001.1
FANhyb_rscf00004499.1.g00001.1 FANhyb_rscf00004515.1.g00001.1 FANhyb_rscf00004517.1.g00001.1 FANhyb_rscf00004593.1.g00001.1 FANhyb_rscf00004596.1.g00001.1 FANhyb_rscf00004598.1.g00001.1 FANhyb_rscf00004751.1.g00001.1 FANhyb_rscf00004757.1.g00002.1 FANhyb_rscf00004771.1.g00001.1 FANhyb_rscf00004792.1.g00001.1 FANhyb_rscf00004818.1.g00001.1 FANhyb_rscf00004820.1.g00001.1 FANhyb_rscf00004848.1.g00001.1 FANhyb_rscf00004908.1.g00001.1 FANhyb_rscf00004934.1.g00001.1 FANhyb_rscf00004944.1.g00001.1 FANhyb_rscf00004971.1.g00001.1 FANhyb_rscf00005026.1.g00001.1 FANhyb_rscf00005071.1.g00001.1 FANhyb_rscf00005071.1.g00002.1 FANhyb_rscf00005163.1.g00001.1 FANhyb_rscf00005200.1.g00001.1 FANhyb_rscf00005208.1.g00001.1 FANhyb_rscf00005245.1.g00001.1 FANhyb_rscf00005309.1.g00001.1
FANhyb_rscf00005334.1.g00001.1 FANhyb_rscf00005441.1.g00001.1 FANhyb_rscf00005503.1.g00001.1 FANhyb_rscf00005567.1.g00001.1 FANhyb_rscf00005576.1.g00001.1 FANhyb_rscf00005611.1.g00001.1 FANhyb_rscf00005627.1.g00001.1 FANhyb_rscf00005681.1.g00001.1 FANhyb_rscf00005776.1.g00001.1 FANhyb_rscf00005849.1.g00001.1 FANhyb_rscf00005850.1.g00001.1 FANhyb_rscf00005899.1.g00001.1 FANhyb_rscf00005959.1.g00001.1 FANhyb_rscf00006048.1.g00001.1 FANhyb_rscf00006086.1.g00001.1 FANhyb_rscf00006115.1.g00002.1 FANhyb_rscf00006225.1.g00001.1 FANhyb_rscf00006251.1.g00001.1 FANhyb_rscf00006286.1.g00001.1 FANhyb_rscf00006295.1.g00001.1 FANhyb_rscf00006309.1.g00001.1 FANhyb_rscf00006330.1.g00001.1 FANhyb_rscf00006373.1.g00001.1 FANhyb_rscf00006416.1.g00001.1 FANhyb_rscf00006518.1.g00001.1
FANhyb_rscf00006626.1.g00001.1 FANhyb_rscf00006687.1.g00001.1 FANhyb_rscf00006715.1.g00001.1 FANhyb_rscf00006750.1.g00001.1 FANhyb_rscf00006786.1.g00001.1 FANhyb_rscf00006971.1.g00002.1 FANhyb_rscf00007064.1.g00001.1 FANhyb_rscf00007098.1.g00001.1 FANhyb_rscf00007181.1.g00001.1 FANhyb_rscf00007249.1.g00001.1 FANhyb_rscf00007256.1.g00001.1 FANhyb_rscf00007306.1.g00001.1 FANhyb_rscf00007374.1.g00001.1 FANhyb_rscf00007482.1.g00001.1 FANhyb_rscf00007489.1.g00001.1 FANhyb_rscf00007515.1.g00001.1 FANhyb_rscf00007573.1.g00001.1 FANhyb_rscf00007573.1.g00002.1

Regulon: FANhyb_rscf00000221.1.g00006.1 targets
